Organism: Alloprevotella tannerae ATCC 51259. Proteins placed by automatic annotation (unreviewed entries).

Member: UDP-3-O-(3-hydroxymyristoyl)glucosamine N-acyltransferase (EC 2.3.1.191). Genes: lpxD (GCWU000325_01181, C9LG41)
  a UDP-3-O-[(3R)-3-hydroxyacyl]-alpha-D-glucosamine + a (3R)-hydroxyacyl-[ACP] = a UDP-2-N,3-O-bis[(3R)-3-hydroxyacyl]-alpha-D-glucosamine + holo-[ACP] + H(+) [RHEA:53836]

Pathway: LPS lipid A biosynthesis (bacterial outer membrane biogenesis) in Alloprevotella tannerae ATCC 51259.
